Vitamin B6 metabolism - Salicibibacter halophilus
KEGG pathway sale00750
Organism: Salicibibacter halophilus (Prokaryotes > Bacteria > Bacilli > Salicibibacter)
The steps and any description are KEGG's general ones. This genome's genes are matched to them by orthology.
Class: Metabolism > Metabolism of cofactors and vitamins

## Reactions
* 2-Oxo-3-hydroxy-4-phosphobutanoate <=> O-Phospho-4-hydroxy-L-threonine. O-Phospho-4-hydroxy-L-threonine + 2-Oxoglutarate <=> 2-Oxo-3-hydroxy-4-phosphobutanoate + L-Glutamate (R05085, EC 2.6.1.52). Catalysed by phosphoserine aminotransferase: serC (EPH95_17840).
* D-Ribose 5-phosphate + D-Glyceraldehyde 3-phosphate + L-Glutamine => Pyridoxal phosphate. D-Ribose 5-phosphate + D-Glyceraldehyde 3-phosphate + L-Glutamine <=> Pyridoxal phosphate + L-Glutamate + 3 H2O + Orthophosphate (R10089, EC 4.3.3.6). Catalysed by pyridoxal 5'-phosphate synthase pdxS subunit: pdxS (EPH95_10995); pyridoxal 5'-phosphate synthase pdxT subunit: pdxT (EPH95_10990).
* O-Phospho-4-hydroxy-L-threonine => 4-Hydroxy-L-threonine. O-Phospho-4-hydroxy-L-threonine + H2O <=> 4-Hydroxy-L-threonine + Orthophosphate (R05086, EC 4.2.3.1). Catalysed by threonine synthase: EPH95_09090.
* Pyridoxal => Pyridoxal phosphate. ATP + Pyridoxal <=> ADP + Pyridoxal phosphate (R00174, EC 2.7.1.35). Catalysed by pyridoxine kinase: pdxK (EPH95_06405).
* Pyridoxine => Pyridoxine phosphate. ATP + Pyridoxine <=> ADP + Pyridoxine phosphate (R01909, EC 2.7.1.35). Catalysed by pyridoxine kinase: pdxK.
* Pyridoxamine => Pyridoxamine phosphate. ATP + Pyridoxamine <=> ADP + Pyridoxamine phosphate (R02493, EC 2.7.1.35). Catalysed by pyridoxine kinase: pdxK.

## Modules complete in this genome
* Pyridoxal phosphate biosynthesis, R5P + glyceraldehyde-3P + glutamine => pyridoxal-P (M00916)
